Organism: Erigeron canadensis
Source: MapMan bin assignment (PLAZA 5.0)

Genes assigned to this bin (1):
- ECA246G4775

MapMan bin: RNA processing > RNA surveillance > exosome complex > associated co-factor activities > Nuclear Exosome Targeting (NEXT) activation complex > component RBM7
Identifier: 16.4.1.2.3.2
Parent bin: RNA processing > RNA surveillance > exosome complex > associated co-factor activities > Nuclear Exosome Targeting (NEXT) activation complex
